# Proteasome - Trametes versicolor
KEGG pathway tvs03050
Organism: Trametes versicolor (Eukaryotes > Fungi > Basidiomycetes > Agaricomycetes)
Genes are placed on KEGG's reference pathway by orthology. The organism may not use every step.
Only part of this genome's gene assignments is listed here.
Class: Genetic Information Processing > Folding, sorting and degradation

The proteasome is a protein-destroying apparatus involved in many essential cellular functions, such as regulation of cell cycle, cell differentiation, signal transduction pathways, antigen processing for appropriate immune responses, stress signaling, inflammatory responses, and apoptosis. It is capable of degrading a variety of cellular proteins in a rapid and timely fashion and most substrate proteins are modified by ubiquitin before their degradation by the proteasome. The proteasome is a large protein complex consisting of a proteolytic core called the 20S particle and ancillary factors that regulate its activity in various ways. The most common form is the 26S proteasome containing one 20S core particle and two 19S regulatory particles that enable the proteasome to degrade ubiquitinated proteins by an ATP-dependent mechanism. Another form is the immunoproteasome containing two 11S regulatory particles, PA28 alpha and PA28 beta, which are induced by interferon gamma under the conditions of intensified immune response. Other regulatory particles include PA28 gamma and PA200. Although PA28 gamma also belongs to a family of activators of the 20S proteasome, it is localized within the nucleus and forms a homoheptamer. PA28 gamma has been implicated in the regulation of cell cycle progression and apoptosis. PA200 has been identified as a large nuclear protein that stimulates proteasomal hydrolysis of peptides.

## Genes
TRAVEDRAFT_35262: 20S proteasome subunit [K02725; EC 3.4.25.1]
TRAVEDRAFT_44642: uncharacterized protein [K02725; EC 3.4.25.1]
TRAVEDRAFT_27866: N-terminal nucleophile aminohydrolase [K02731; EC 3.4.25.1]
TRAVEDRAFT_73466: 26S proteasome regulatory complex non-ATPase subcomplex Rpn1 subunit [K03028]
TRAVEDRAFT_144763: proteasome regulatory particle base subunit RPN10 [K03029]
TRAVEDRAFT_163820: uncharacterized protein [K03030]
TRAVEDRAFT_75560: PCI-domain-containing protein [K03037]
TRAVEDRAFT_128001: proteasome regulatory particle lid subunit RPN9 [K03039]
TRAVEDRAFT_58745: ATPase [K03064]
TRAVEDRAFT_25307: proteasome activator pa28 REG alpha/beta subunit [K06698]
TRAVEDRAFT_142800: uncharacterized protein [K06700]
TRAVEDRAFT_72490: proteasome regulatory particle lid subunit SEM1 [K10881]
